# Brast02G311100 targets

Organism: Brachypodium stacei
Source: PlantRegMap
Method: promoter motif matches that lie in conserved elements or pass the FunTFBS conservation filter

Targets with a functional binding site (FunTFBS) (20):
Brast01G008800, Brast01G260200, Brast01G355800, Brast02G138700, Brast02G217400, Brast02G247000, Brast03G174100, Brast04G004000, Brast05G029000, Brast05G088100, Brast06G023700, Brast06G051400, Brast06G184500, Brast07G122300, Brast07G127200, Brast08G151800, Brast08G183700, Brast09G011800, Brast09G264900, Brast10G132700

Targets with a motif in a conserved element (60):
Brast01G027300 Brast01G036200 Brast01G039700 Brast01G049400 Brast01G115600 Brast01G192600 Brast01G196800 Brast01G291000 Brast01G344000 Brast01G362900 Brast01G401600 Brast02G080900 Brast02G141900 Brast02G167000 Brast02G200100 Brast02G250600 Brast03G016200 Brast03G040300 Brast03G119800 Brast03G137800 Brast03G149900 Brast03G150400 Brast03G285200 Brast04G023900 Brast04G096100
Brast04G096700 Brast04G098600 Brast04G108700 Brast04G118700 Brast04G188800 Brast04G210000 Brast05G000100 Brast05G118100 Brast05G155200 Brast05G163000 Brast05G166700 Brast05G243000 Brast05G279100 Brast06G028600 Brast06G203800 Brast07G118000 Brast07G127500 Brast07G191800 Brast08G041300 Brast08G151000 Brast09G078200 Brast09G112200 Brast09G125200 Brast09G141500 Brast09G142700
Brast09G259300 Brast10G038200 Brast10G040000 Brast10G052800 Brast10G053200 Brast10G062100 Brast10G062200 Brast10G081400 Brast10G118400 Brast10G199600
